Dimethylallyl diphosphate biosynthesis in Phytoactinopolyspora alkaliphila

Class: Isoprenoid biosynthesis. Proteins placed by automatic annotation (unreviewed entries).

Sub-pathway: dimethylallyl diphosphate from (2E)-4-hydroxy-3-methylbutenyl diphosphate
Step 1 of 1: 4-hydroxy-3-methylbut-2-enyl diphosphate reductase (EC 1.17.7.4). Genes: ispH (G1H11_08175, A0A6N9YJQ9)
  dimethylallyl diphosphate + 2 oxidized [2Fe-2S]-[ferredoxin] + H2O = (2E)-4-hydroxy-3-methylbut-2-enyl diphosphate + 2 reduced [2Fe-2S]-[ferredoxin] + 2 H(+) [RHEA:24825]
  isopentenyl diphosphate + 2 oxidized [2Fe-2S]-[ferredoxin] + H2O = (2E)-4-hydroxy-3-methylbut-2-enyl diphosphate + 2 reduced [2Fe-2S]-[ferredoxin] + 2 H(+) [RHEA:24488]
